Organism: Pontimonas salivibrio CL-TW6, genome GCF_002950575.1 (Actinomycetota); 33 of 33 orthologous groups of one pathway present.

- RplA, Ribosomal protein L1 (COG0081): C3B54_RS08575 (WP_104914127.1, 228 aa)
- RplB, Ribosomal protein L2 (COG0090): C3B54_RS01575 (WP_104912946.1, 278 aa)
- RplC, Ribosomal protein L3 (COG0087): C3B54_RS01560 (WP_104912943.1, 216 aa)
- RplD, Ribosomal protein L4 (COG0088): C3B54_RS01565 (WP_104912944.1, 216 aa)
- RplE, Ribosomal protein L5 (COG0094): C3B54_RS01620 (WP_104912955.1, 193 aa)
- RplF, Ribosomal protein L6P/L9E (COG0097): C3B54_RS01630 (WP_104912957.1, 178 aa)
- RplI, Ribosomal protein L9 (COG0359): C3B54_RS00775 (WP_104912812.1, 150 aa)
- RplJ, Ribosomal protein L10 (COG0244): C3B54_RS08570 (WP_104914126.1, 172 aa)
- RplK, Ribosomal protein L11 (COG0080): C3B54_RS08580 (WP_104914128.1, 141 aa)
- RplL, Ribosomal protein L7/L12 (COG0222): C3B54_RS08565 (WP_104914125.1, 129 aa)
- RplM, Ribosomal protein L13 (COG0102): C3B54_RS01700 (WP_104912968.1, 148 aa)
- RplN, Ribosomal protein L14 (COG0093): C3B54_RS01610 (WP_104912953.1, 123 aa)
- RplO, Ribosomal protein L15 (COG0200): C3B54_RS01650 (WP_104912959.1, 301 aa)
- RplP, Ribosomal protein L16/L10AE (COG0197): C3B54_RS01595 (WP_104912950.1, 138 aa)
- RplQ, Ribosomal protein L17 (COG0203): C3B54_RS01690 (WP_104912967.1, 224 aa)
- RplR, Ribosomal protein L18 (COG0256): C3B54_RS01635 (WP_104914192.1, 123 aa)
- RplS, Ribosomal protein L19 (COG0335): C3B54_RS02960 (WP_104913170.1, 115 aa)
- RplT, Ribosomal protein L20 (COG0292): C3B54_RS05945 (WP_104913677.1, 121 aa)
- RplU, Ribosomal protein L21 (COG0261): C3B54_RS03785 (WP_104913314.1, 104 aa)
- RplV, Ribosomal protein L22 (COG0091): C3B54_RS01585 (WP_104912948.1, 133 aa)
- RplW, Ribosomal protein L23 (COG0089): C3B54_RS01570 (WP_104912945.1, 103 aa)
- RplX, Ribosomal protein L24 (COG0198): C3B54_RS01615 (WP_104912954.1, 119 aa)
- RplY, Ribosomal protein L25 (general stress protein Ctc) (COG1825): C3B54_RS02545 (WP_104913106.1, 214 aa)
- RpmA, Ribosomal protein L27 (COG0211): C3B54_RS03790 (WP_104913315.1, 82 aa)
- RpmB, Ribosomal protein L28 (COG0227): C3B54_RS00905 (WP_104914173.1, 78 aa)
- RpmC, Ribosomal protein L29 (COG0255): C3B54_RS08975 (WP_104912951.1, 104 aa)
- RpmD, Ribosomal protein L30/L7E (COG1841): C3B54_RS01645 (WP_104912958.1, 61 aa)
- RpmE, Ribosomal protein L31 (COG0254): C3B54_RS05110 (WP_104913537.1, 83 aa)
- RpmF, Ribosomal protein L32 (COG0333): C3B54_RS02895 (WP_104913161.1, 67 aa)
- RpmG, Ribosomal protein L33 (COG0267): C3B54_RS00910 (WP_104912836.1, 55 aa)
- RpmH, Ribosomal protein L34 (COG0230): C3B54_RS00685 (WP_104914169.1, 45 aa)
- RpmI, Ribosomal protein L35 (COG0291): C3B54_RS05950 (WP_104913678.1, 64 aa)
- RpmJ, Ribosomal protein L36 (COG0257): C3B54_RS01670 (WP_104912963.1, 37 aa)

Pathway or system: Ribosome 50S subunit.
